Organism: Chromobacterium paludis. Proteins placed by automatic annotation (unreviewed entries).

Member: ribonucleoside-diphosphate reductase (EC 1.17.4.1). Genes: FYK34_06240 (A0A5C1DEH4), FYK34_06260 (A0A5C1DEY5)
  a 2'-deoxyribonucleoside 5'-diphosphate + [thioredoxin]-disulfide + H2O = a ribonucleoside 5'-diphosphate + [thioredoxin]-dithiol [RHEA:23252]

Pathway: DNA replication (genetic information processing) in Chromobacterium paludis.
